Molybdopterin biosynthesis in Fusarium mangiferae

Class: Cofactor biosynthesis. Proteins placed by automatic annotation (unreviewed entries).

Member: molybdopterin synthase (EC 2.8.1.12). Genes: cnxH (FMAN_08927, A0A1L7T5P8)
  2 [molybdopterin-synthase sulfur-carrier protein]-C-terminal-Gly-aminoethanethioate + cyclic pyranopterin phosphate + H2O = molybdopterin + 2 [molybdopterin-synthase sulfur-carrier protein]-C-terminal Gly-Gly + 2 H(+) [RHEA:26333]
Member: molybdopterin molybdotransferase (EC 2.10.1.1); molybdopterin adenylyltransferase (EC 2.7.7.75). Genes: FMAN_09568 (A0A1L7SYI2), FMAN_02847 (A0A1L7TDU1)
  adenylyl-molybdopterin + molybdate = Mo-molybdopterin + AMP + H(+) [RHEA:35047]
  molybdopterin + ATP + H(+) = adenylyl-molybdopterin + diphosphate [RHEA:31331]
Member: molybdopterin-synthase adenylyltransferase (EC 2.7.7.80); molybdopterin synthase sulfurtransferase (EC 2.8.1.11). Genes: uba4 (FMAN_02287, A0A1L7TVQ4)
  [molybdopterin-synthase sulfur-carrier protein]-C-terminal Gly-Gly + ATP + H(+) = [molybdopterin-synthase sulfur-carrier protein]-C-terminal Gly-Gly-AMP + diphosphate [RHEA:43616]
  [molybdopterin-synthase sulfur-carrier protein]-C-terminal Gly-Gly-AMP + S-sulfanyl-L-cysteinyl-[cysteine desulfurase] + AH2 = [molybdopterin-synthase sulfur-carrier protein]-C-terminal-Gly-aminoethanethioate + L-cysteinyl-[cysteine desulfurase] + A + AMP + 2 H(+) [RHEA:48612]
Member: GTP 3',8-cyclase (EC 4.1.99.22). Genes: FMAN_04524 (A0A1L7SRA8)
  GTP + AH2 + S-adenosyl-L-methionine = (8S)-3',8-cyclo-7,8-dihydroguanosine 5'-triphosphate + 5'-deoxyadenosine + L-methionine + A + H(+) [RHEA:49576]
Member: cyclic pyranopterin monophosphate synthase (EC 4.6.1.17). Genes: FMAN_04525 (A0A1L7STR0)
  (8S)-3',8-cyclo-7,8-dihydroguanosine 5'-triphosphate = cyclic pyranopterin phosphate + diphosphate [RHEA:49580]
Other members. Genes: cnxG (FMAN_00658, A0A1L7SJH9)
